Pathway: Malaria - Plasmodium vinckei vinckei
KEGG pathway pvv05144
Organism: Plasmodium vinckei vinckei (Eukaryotes > Protists > Alveolates > Apicomplexans)
The steps and any description are KEGG's general ones. This genome's genes are matched to them by orthology.
Class: Human Diseases > Infectious disease: parasitic

## Genes
PVVCY_1305870: sporozoite microneme protein [K13833]
PVVCY_1403430: cell-traversal protein for ookinetes and sporozoites [K13835]
PVVCY_0400380: circumsporozoite (CS) protein, putative [K13836]
PVVCY_1305250: thrombospondin-related anonymous protein [K13837]
PVVCY_0802870: merozoite surface protein 1 [K13838]
PVVCY_1100310: merozoite surface protein 8 [K13844]
PVVCY_0903210: apical merozoite antigen 1 [K13845]
PVVCY_1303520: Duffy binding protein [K13846]
PVVCY_0101480: reticulocyte-binding protein [K13849]
PVVCY_0301720: reticulocyte-binding protein [K13849]
PVVCY_0600050: reticulocyte-binding protein [K13849]
